AMP biosynthesis via salvage pathway in Aequorivita sublithincola DSM 14238

Class: Purine metabolism. Proteins placed by automatic annotation (unreviewed entries).

Sub-pathway: AMP from ADP
Step 1 of 1: adenylate kinase (EC 2.7.4.3). Genes: adk (Aeqsu_0701, I3YT91)
  AMP + ATP = 2 ADP [RHEA:12973]

Sub-pathway: AMP from adenine
Step 1 of 1: adenine phosphoribosyltransferase (EC 2.4.2.7). Genes: apt (Aeqsu_0415, I3YSG0)
  AMP + diphosphate = 5-phospho-alpha-D-ribose 1-diphosphate + adenine [RHEA:16609]
